Target: Tra2a
Organism: Rattus norvegicus (translated from human by orthology)
Identifier: A0A8I5ZXL0

Regulation collected from pathway and interaction resources:
- Foxp3 regulates transcription of Tra2a [HTRIdb; PMID 20554955]
- Binding partners, no direction known: Rnps1 [HINT, HuRI, IntAct; PMID 33961781, 32296183]; Srpk2 [HINT, InnateDB, IntAct; PMID 23602568, 32707033, 33961781]; Ythdc1 [HINT, Lit-BM-17; PMID 33961781, 21988832, 26186194]; Ywhag [DOMINO, HINT, HPRD, IntAct, SPIKE; PMID 15324660, 17353931, 33961781]